Homologous recombination - Sphingobacterium mizutaii
KEGG pathway smiz03440
Organism: Sphingobacterium mizutaii (Prokaryotes > Bacteria > Bacteroidota > Sphingobacterium)
The steps and any description are KEGG's general ones. This genome's genes are matched to them by orthology.
Only part of this genome's gene assignments is listed here.
Class: Genetic Information Processing > Replication and repair

Genes:
- pnp (4412673_00490): Polyribonucleotide nucleotidyltransferase [K00962; EC 2.7.7.8]
- ruvC (4412673_03350): Crossover junction endodeoxyribonuclease RuvC [K01159; EC 3.1.21.10]
- dnaC (4412673_03004): Replicative DNA helicase [K02314; EC 5.6.2.3]
- dnaG (4412673_03792): DNA primase [K02316; EC 2.7.7.101]
- polA (4412673_03909): DNA polymerase I [K02335; EC 2.7.7.7]
- dnaE_2 (4412673_02014): DNA polymerase III subunit alpha [K02337; EC 2.7.7.7]
- dnaN_1 (4412673_00007): DNA polymerase III subunit beta [K02338; EC 2.7.7.7]
- dnaN_2 (4412673_02640): DNA polymerase III subunit beta [K02338; EC 2.7.7.7]
- 4412673_01070: DNA polymerase III subunit delta [K02340; EC 2.7.7.7]
- dnaX_1 (4412673_00006): DNA polymerase III subunit tau [K02341; EC 2.7.7.7]
- 4412673_01809: DNA polymerase III subunit epsilon [K02342; EC 2.7.7.7]
- dinG (4412673_02076): Probable ATP-dependent helicase dinG homolog [K02342; EC 2.7.7.7]
- polC (4412673_03850): DNA polymerase III polC-type [K02342; EC 2.7.7.7]
- dnaX_2 (4412673_01144): DNA polymerase III subunit tau [K02343; EC 2.7.7.7]
- ssb_1 (4412673_02854): single-strand DNA-binding protein [K03111]
- ssb_2 (4412673_03667): single-strand DNA-binding protein [K03111]
- topB (4412673_00628): DNA topoisomerase 3 [K03169; EC 5.6.2.1]
- sbcC (4412673_02725): DNA repair protein SbcC/Rad50 [K03546]
- sbcD (4412673_02726): DNA repair protein SbcD/Mre11 [K03547]
- ruvB (4412673_02199): Holliday junction ATP-dependent DNA helicase RuvB [K03551; EC 5.6.2.4]
- recA (4412673_03320): recombination protein RecA [K03553]
- recO (4412673_00034): DNA repair protein RecO (recombination protein O) [K03584]
- recF (4412673_00605): DNA replication and repair protein RecF [K03629]
- recN (4412673_01096): DNA repair protein RecN (Recombination protein N) [K03631]
- recQ_1 (4412673_02170): ATP-dependent DNA helicase recQ [K03654; EC 5.6.2.4]
- recQ_2 (4412673_03075): ATP-dependent DNA helicase recQ [K03654; EC 5.6.2.4]
- recG (4412673_00372): ATP-dependent DNA helicase recG [K03655; EC 5.6.2.4]
- pcrA (4412673_03000): ATP-dependent DNA helicase pcrA [K03657; EC 5.6.2.4]
- priA (4412673_03192): Primosomal protein N' [K04066; EC 5.6.2.4]
- recR (4412673_02795): recombination protein RecR [K06187]
- recJ (4412673_00578): single-stranded-DNA-specific exonuclease [K07462; EC 3.1.-.-]
- addA (4412673_03493): ATP-dependent helicase/nuclease subunit A [K16898; EC 5.6.2.4, 3.1.-.-]
